NSD3
Organism: Homo sapiens
Evidence: text mining, prediction, high-throughput screens or automatic expansion of pathway diagrams; not curated as such by hand
Identifier: Q9BZ95
Protein name: Histone-lysine N-methyltransferase NSD3

Text-mined or predicted regulation:
NSD2 (Histone-lysine N-methyltransferase NSD2) induces transcription of NSD3 [ExTRI; PMID 20599755, 23011637]
Transcription factors without a cited paper, each regulates transcription of NSD3: CEBPA, CTCF, E2F1, E2F4, EGR1, ETS1, FOS, FOXA1, HNF4A, PRDM14, STAT1, TFAP2C, ZNF263 [PAZAR, DoRothEA confidence D]; ERG [ReMap, DoRothEA confidence D]; GABPA [ARACNe-GTEx, ReMap, DoRothEA confidence C]; GATA3 [JASPAR, PAZAR, DoRothEA confidence C]